Triacylglycerol biosynthesis in Acinetobacter defluvii

Class: Glycerolipid metabolism. Proteins placed by automatic annotation (unreviewed entries).

Member: diacylglycerol O-acyltransferase (EC 2.3.1.20). Genes: DJ533_13200 (A0A2S2FEU1)
  an acyl-CoA + a 1,2-diacyl-sn-glycerol = a triacyl-sn-glycerol + CoA [RHEA:10868]
